Other Amino Acid Metabolism in Streptomyces atratus OK008
Subsystem of EMBL GEMs Streptomyces atratus OK008, a genome-scale metabolic model of Streptomyces atratus OK008. It holds 4 reactions and 2 genes.
The model file names no subsystems; reactions are grouped by the subsystem or pathway that their identifiers have in BiGG, VMH, KEGG or MetaCyc, so a group may be only a fragment of its pathway.

- H2O + Acetamide => Acetate + Ammonium in the cytosol. Amidase (EC 3.5.1.4), encoded by WP_037696582.1.
- Choline + NAD+ => Betaine aldehyde + H+ + NADH in the cytosol. Choline dehydrogenase (EC 1.1.1.1), no gene assigned.
- D-Alanine + H2O + O2 => Hydrogen peroxide + Ammonium + Pyruvate in the cytosol. D amino acid oxidase (EC 1.4.3.3), encoded by WP_051956808.1.
- L-Alanine + Reduced glutathione => Cys-Gly + 5 L Glutamyl L alanine in the cytosol. G glutamyltransferase (EC 2.3.2.2), no gene assigned.